Organism: Nocardia donostiensis. Proteins placed by automatic annotation (unreviewed entries).

Sub-pathway: CDP-diacylglycerol from sn-glycerol 3-phosphate
Step 3 of 3: phosphatidate cytidylyltransferase (EC 2.7.7.41). Genes: B0T46_08370 (A0A1V2TIR4)
  a 1,2-diacyl-sn-glycero-3-phosphate + CTP + H(+) = a CDP-1,2-diacyl-sn-glycerol + diphosphate [RHEA:16229]

Pathway: CDP-diacylglycerol biosynthesis (phospholipid metabolism) in Nocardia donostiensis.
